# Vitamin B6 metabolism - Allofrancisella inopinata
KEGG pathway aii00750
Organism: Allofrancisella inopinata (Prokaryotes > Bacteria > other Gammaproteobacteria > Allofrancisella)
The steps and any description are KEGG's general ones. This genome's genes are matched to them by orthology.
Class: Metabolism > Metabolism of cofactors and vitamins

Reactions:
  2-Oxo-3-hydroxy-4-phosphobutanoate <=> O-Phospho-4-hydroxy-L-threonine. O-Phospho-4-hydroxy-L-threonine + 2-Oxoglutarate <=> 2-Oxo-3-hydroxy-4-phosphobutanoate + L-Glutamate (R05085, EC 2.6.1.52). Catalysed by phosphoserine aminotransferase: serC (E4K63_04935).
  Pyridoxal => Pyridoxal phosphate. ATP + Pyridoxal <=> ADP + Pyridoxal phosphate (R00174, EC 2.7.1.35). Catalysed by pyridoxine kinase: E4K63_07750.
  Pyridoxine => Pyridoxine phosphate. ATP + Pyridoxine <=> ADP + Pyridoxine phosphate (R01909, EC 2.7.1.35). Catalysed by pyridoxine kinase: E4K63_07750.
  Pyridoxamine => Pyridoxamine phosphate. ATP + Pyridoxamine <=> ADP + Pyridoxamine phosphate (R02493, EC 2.7.1.35). Catalysed by pyridoxine kinase: E4K63_07750.
